One subsystem of EMBL GEMs Quasibacillus thermotolerans SGZ 8, a genome-scale metabolic model of Quasibacillus thermotolerans SGZ 8: 4 reactions and 4 genes.
The model file names no subsystems; reactions are grouped by the subsystem or pathway that their identifiers have in BiGG, VMH, KEGG or MetaCyc, so a group may be only a fragment of its pathway.

1. L-alanine dehydrogenase, EC 1.4.1.1
   L-Alanine + H2O + NAD+ => H+ + NADH + Ammonium + Pyruvate  (cytosol)
   Genes: WP_039232449.1

2. Phenylacetate-CoA ligase (hydroxyphenylacetate), EC 6.2.1.-
   ATP + CoA + 4-Hydroxyphenylacetate => AMP + Diphosphate + 4 Hydroxyphenylacetyl CoA C29H42N7O18P3S  (cytosol)
   Genes: WP_039229931.1

3. Pyridoxal-5-phosphate synthase
   Glyceraldehyde 3-phosphate + L-Glutamine + Alpha-D-Ribose 5-phosphate => L-Glutamate + H+ + 3 H2O + Phosphate + Pyridoxal 5'-phosphate  (cytosol)

4. Ornithine transacetylase, EC 2.3.1.35
   N2-Acetyl-L-ornithine + L-Glutamate <=> N-Acetyl-L-glutamate + Ornithine  (cytosol)
   Genes: WP_039230383.1 or WP_039236632.1

Genes: WP_039232449.1, WP_039230383.1, WP_039236632.1, WP_039229931.1

Subsystem: Amino Acid Metabolism